16S rRNA modification in Frondihabitans PAMC 28766 SR6

Genome GCF_001577365.1 (Actinomycetota); 8 of 16 orthologous groups present.

- RsmA, 16S rRNA A1518 and A1519 N6-dimethyltransferase RsmA/KsgA/DIM1 (COG0030; EC 2.1.1.182): AX769_RS08045 (WP_066277984.1, 283 aa), AX769_RS16035 (WP_066281342.1, 202 aa)
- RsmC, 16S rRNA G1207 or 23S rRNA G1835 methylase RsmC/RlmG (COG2813; EC 2.1.1.172;EC 2.1.1.174): AX769_RS02435 (WP_066275549.1, 381 aa), AX769_RS10895 (WP_066279135.1, 202 aa)
- RsmE, 16S rRNA U1498 N3-methylase RsmE (COG1385; EC 2.1.1.193): AX769_RS14195 (WP_066280561.1, 243 aa)
- RsmG, 16S rRNA G527 N7-methylase RsmG (COG0357; EC 2.1.1.170): AX769_RS04170 (WP_066276306.1, 212 aa)
- RmsH, 16S rRNA C1402 N4-methylase RsmH (COG0275; EC 2.1.1.199): AX769_RS11925 (WP_157887809.1, 319 aa)
- RsmI, 16S rRNA C1402 (ribose-2'-O) methylase RsmI (COG0313; EC 2.1.1.198): AX769_RS08030 (WP_066277978.1, 271 aa)
- RimM, 16S rRNA maturation factor RimM (COG0806): AX769_RS15395 (WP_066283809.1, 201 aa)
- YbeY, 16S rRNA maturation RNase YbeY (COG0319): AX769_RS14180 (WP_066280556.1, 153 aa)
Not found in this genome: RsmB (COG0144), RsmD (COG0742), RsuA (COG1187), IMP4 (COG2136), Nop10 (COG2260), Tsr3 (COG2042), GAR1 (COG3277), RlmE (COG0293)
